Organism: Eragrostis curvula. Proteins placed by automatic annotation (unreviewed entries).

Member: protochlorophyllide reductase (EC 1.3.1.33). Genes: EJB05_40176 (A0A5J9TYZ6), EJB05_40189 (A0A5J9TZ57), EJB05_07310 (A0A5J9WI12)
  chlorophyllide a + NADP(+) = protochlorophyllide a + NADPH + H(+) [RHEA:11132]
Member: magnesium chelatase (EC 6.6.1.1). Genes: EJB05_03901 (A0A5J9W8J4), EJB05_02476 (A0A5J9WSI6), EJB05_02418 (A0A5J9WT35)
  protoporphyrin IX + Mg(2+) + ATP + H2O = Mg-protoporphyrin IX + ADP + phosphate + 3 H(+) [RHEA:13961]
Member: glutamate-1-semialdehyde 2,1-aminomutase (EC 5.4.3.8). Genes: EJB05_52909 (A0A5J9SRL9), EJB05_36085 (A0A5J9U8H3)
  (S)-4-amino-5-oxopentanoate = 5-aminolevulinate [RHEA:14265]
Member: magnesium-protoporphyrin IX monomethyl ester (oxidative) cyclase (EC 1.14.13.81). Genes: EJB05_32415 (A0A5J9UHP0)
  Mg-protoporphyrin IX 13-monomethyl ester + 3 NADPH + 3 O2 + 2 H(+) = 3,8-divinyl protochlorophyllide a + 3 NADP(+) + 5 H2O [RHEA:33235]
Other members. Genes: EJB05_35516 (A0A5J9U871), EJB05_12111 (A0A5J9VT04)

Pathway: chlorophyll biosynthesis (porphyrin-containing compound metabolism) in Eragrostis curvula.
